AGORA2 Bifidobacterium scardovii JCM 12489: Histidine metabolism
Organism: Bifidobacterium scardovii JCM 12489
14 reactions and 16 genes.

1. ATP phosphoribosyltransferase, EC 2.4.2.17
   ATP + 5-Phospho-alpha-D-ribose 1-diphosphate → Diphosphate + 1-(5-Phosphoribosyl)-ATP  (cytosol)
   Genes: g.239975.CDS.2411
   MetaNetX MNXR68424

2. phosphoribosyl-ATP pyrophosphatase, EC 3.6.1.31
   Water + 1-(5-Phosphoribosyl)-ATP → proton + Diphosphate + 1-(5-Phosphoribosyl)-AMP  (cytosol)
   Genes: g.239975.CDS.2064 and g.239975.CDS.2173
   MetaNetX MNXR4426

3. phosphoribosyl-AMP cyclohydrolase, EC 3.5.4.19
   Water + 1-(5-Phosphoribosyl)-AMP → 1-(5-Phosphoribosyl)-5-[(5-phosphoribosylamino)methylideneamino]imidazole-4-carboxamide  (cytosol)
   Genes: g.239975.CDS.2173 and g.239975.CDS.2064
   MetaNetX MNXR4424

4. 1-(5-phosphoribosyl)-5-[(5-phosphoribosylamino)methylideneamino)imidazole-4-carboxamide isomerase, EC 5.3.1.16
   1-(5-Phosphoribosyl)-5-[(5-phosphoribosylamino)methylideneamino]imidazole-4-carboxamide ⇌ 5-[(5-phospho-1-deoxyribulos-1-ylamino)methylideneamino]-1-(5-phosphoribosyl)imidazole-4-carboxamide  (cytosol)
   Genes: g.239975.CDS.1609
   MetaNetX MNXR4439

5. Imidazole-glycerol-3-phosphate synthase, EC 2.4.2.-
   L-glutamine + 5-[(5-phospho-1-deoxyribulos-1-ylamino)methylideneamino]-1-(5-phosphoribosyl)imidazole-4-carboxamide → 5-Amino-1-(5-Phospho-D-ribosyl)imidazole-4-carboxamide + D-erythro-1-(Imidazol-4-yl)glycerol 3-phosphate + L-glutamate + proton  (cytosol)
   Genes: g.239975.CDS.1757 and g.239975.CDS.2145
   MetaNetX MNXR31741

6. imidazoleglycerol-phosphate dehydratase, EC 4.2.1.19
   D-erythro-1-(Imidazol-4-yl)glycerol 3-phosphate → Water + 3-(Imidazol-4-yl)-2-oxopropyl phosphate  (cytosol)
   Genes: g.239975.CDS.1293 or g.239975.CDS.2161
   MetaNetX MNXR3090

7. Histidinol-phosphate aminotransferase (EC 2.6.1.9)
   2-Oxoglutarate + L-Histidinol phosphate ⇌ L-glutamate + 3-(Imidazol-4-yl)-2-oxopropyl phosphate  (cytosol)
   Genes: (g.239975.CDS.1191 or g.239975.CDS.85) and (g.239975.CDS.154 or g.239975.CDS.85)
   MetaNetX MNXR31722

8. formimidoylglutamase, EC 3.5.3.8
   N-Formimidoyl-L-glutamate + Water + proton → Formamide + L-glutamate  (cytosol)
   Genes: g.239975.CDS.301
   MetaNetX MNXR33152

9. histidinol dehydrogenase, EC 1.1.1.23
   Water + L-Histidinol + 2 Nicotinamide adenine dinucleotide → 3 proton + L-histidine + 2 Nicotinamide adenine dinucleotide - reduced  (cytosol)
   Genes: g.239975.CDS.1549
   MetaNetX MNXR2968

10. Histidine Decarboxylase, EC 4.1.1.22, 4.1.1.28
   proton + L-histidine → Carbon dioxide + Histamine  (cytosol)
   Genes: g.239975.CDS.1373
   Rhea 20843; KEGG R01167; MetaNetX MNXR100581

11. L-histidinol:NAD+ oxidoreductase
   L-Histidinol + Nicotinamide adenine dinucleotide ⇌ proton + L-Histidinal + Nicotinamide adenine dinucleotide - reduced  (cytosol)
   Genes: g.239975.CDS.1549 or g.239975.CDS.1549
   MetaNetX MNXR58251

12. L-histidinal:NAD+ oxidoreductase
   Water + L-Histidinal + Nicotinamide adenine dinucleotide → 2 proton + L-histidine + Nicotinamide adenine dinucleotide - reduced  (cytosol)
   Genes: g.239975.CDS.1549 or g.239975.CDS.1549
   MetaNetX MNXR59227

13. Imidazole Acetaldeyde Dehydrogenase, EC 1.2.1.3
   Water + imidazole-4-acetaldehyde + Nicotinamide adenine dinucleotide → 2 proton + imidazol-4-ylacetate + Nicotinamide adenine dinucleotide - reduced  (cytosol)
   Genes: g.239975.CDS.2026
   Rhea 31062; KEGG R04065; MetaNetX MNXR95745

14. iad[c] amidohydrolase, EC 3.5.1.4
   Water + Indole-3-acetamide → indole-3-acetate + Ammonium  (cytosol)
   Genes: g.239975.CDS.1085
   MetaNetX MNXR81679

Genes: g.239975.CDS.2411, g.239975.CDS.301, g.239975.CDS.1373, g.239975.CDS.1549, g.239975.CDS.1191, g.239975.CDS.85, g.239975.CDS.154, g.239975.CDS.1757, g.239975.CDS.2145, g.239975.CDS.1293, g.239975.CDS.2161, g.239975.CDS.2026, g.239975.CDS.1085, g.239975.CDS.2173, g.239975.CDS.2064, g.239975.CDS.1609